Amino sugar and nucleotide sugar metabolism in uncultured Gardnerella sp.
Subsystem of 293424.3 (emmamglass/bacterialvaginosis_interactions), a genome-scale metabolic model of uncultured Gardnerella sp.. It holds 7 reactions and 6 genes.
The model file names no subsystems; reactions are grouped by the subsystem or pathway that their identifiers have in BiGG, VMH, KEGG or MetaCyc, so a group may be only a fragment of its pathway.
Identifiers like vig:BKP57_05100 are KEGG genes, often of other species, which seem to stand in for this genome's matching genes.

1. chitobiose N-acetylglucosaminohydrolase, EC 3.2.1.52
   Chitobiose + H2O <=> 2 N-Acetyl-beta-D-glucosamine  (cytosol)
   Genes: vig:BKP57_05100

2. UDP-N-acetylmuramate:NADP+ oxidoreductase, EC 1.1.1.158, 1.3.1.98
   UDP-MurNAc + NADP <=> UDP-N-acetylglucosamine enolpyruvate + NADPH + H+  (cytosol)
   Genes: gva:HMPREF0424_0240

3. UDP-N-acetylmuramate:NADP+ oxidoreductase, EC 1.1.1.158, 1.3.1.98
   UDP-MurNAc + NAD <=> NADH + H+ + UDP-N-acetylglucosamine enolpyruvate  (cytosol)
   Genes: gva:HMPREF0424_0240

4. Phosphoglucosamine Mutase, EC 5.4.2.10
   D-Glucosamine phosphate <=> D-Glucosamine1-phosphate  (cytosol)
   Genes: gva:HMPREF0424_1148

5. Glucosamine-1-Phosphate N-Acetyltransferase, EC 2.3.1.157
   Acetyl-CoA + D-Glucosamine1-phosphate => CoA + H+ + N-Acetyl-D-glucosamine1-phosphate  (cytosol)
   Genes: gva:HMPREF0424_1013

6. Udp-N-Acetylglucosamine Diphosphorylase, EC 2.7.7.23
   N-Acetyl-D-glucosamine1-phosphate + UTP <=> PPi + UDP-N-acetylglucosamine  (cytosol)
   Genes: gva:HMPREF0424_1013

7. Phosphoenolpyruvate:Udp-N-Acetyl-D-Glucosamine 1-Carboxyvinyl-Transferase, EC 2.5.1.7
   UDP-N-acetylglucosamine + Phosphoenolpyruvate => UDP-N-acetylglucosamine enolpyruvate + Phosphate  (cytosol)
   Genes: bcv:Bcav_3260 or gva:HMPREF0424_0206

Genes: vig:BKP57_05100, gva:HMPREF0424_0240, gva:HMPREF0424_1148, bcv:Bcav_3260, gva:HMPREF0424_0206, gva:HMPREF0424_1013